A KEGG organism pathway
Organism: Chelativorans sp. AA-79 (Prokaryotes > Bacteria > Alphaproteobacteria > Chelativorans)
Genes are placed on KEGG's reference pathway by orthology. The organism may not use every step.

Genes
* dnaQ (PVE73_01125): DNA polymerase III subunit epsilon [K02342; EC 2.7.7.7]
* dnaE (PVE73_12235): DNA polymerase III subunit alpha [K02337; EC 2.7.7.7]
* PVE73_00245: DNA polymerase III subunit gamma/tau [K02343; EC 2.7.7.7]
* PVE73_13665: DNA polymerase III subunit delta' [K02341; EC 2.7.7.7]
* holA (PVE73_01850): DNA polymerase III subunit delta [K02340; EC 2.7.7.7]
* PVE73_16050: DNA polymerase III subunit chi [K02339; EC 2.7.7.7]
* dnaN (PVE73_00010): DNA polymerase III subunit beta [K02338; EC 2.7.7.7]
* PVE73_16160: replicative DNA helicase [K02314; EC 5.6.2.3]
* dnaG (PVE73_09970): DNA primase [K02316; EC 2.7.7.101]
* PVE73_12925: single-stranded DNA-binding protein [K03111]
* PVE73_20845: single-stranded DNA-binding protein [K03111]
* PVE73_24625: single-stranded DNA-binding protein [K03111]
* rnhA (PVE73_17185): ribonuclease HI [K03469; EC 3.1.26.4]
* polA (PVE73_25165): DNA polymerase I [K02335; EC 2.7.7.7]
* ligA (PVE73_10695): NAD-dependent DNA ligase LigA [K01972; EC 6.5.1.2]

Name of this pathway: DNA replication - Chelativorans sp. AA-79
KEGG pathway chea03030
Class: Genetic Information Processing > Replication and repair

A complex network of interacting proteins and enzymes is required for DNA replication. Generally, DNA replication follows a multistep enzymatic pathway. At the DNA replication fork, a DNA helicase (DnaB or MCM complex) precedes the DNA synthetic machinery and unwinds the duplex parental DNA in cooperation with the SSB or RPA. On the leading strand, replication occurs continuously in a 5 to 3 direction, whereas on the lagging strand, DNA replication occurs discontinuously by synthesis and joining of short Okazaki fragments. In prokaryotes, the leading strand replication apparatus consists of a DNA polymerase (pol III core), a sliding clamp (beta), and a clamp loader (gamma delta complex). The DNA primase (DnaG) is needed to form RNA primers. Normally, during replication of the lagging-strand DNA template, an RNA primer is removed either by an RNase H or by the 5 to 3 exonuclease activity of DNA pol I, and the DNA ligase joins the Okazaki fragments. In eukaryotes, three DNA polymerases (alpha, delta, and epsilon) have been identified. DNA primase forms a permanent complex with DNA polymerase alpha. PCNA and RFC function as a clamp and a clamp loader. FEN 1 and RNase H1 remove the RNA from the Okazaki fragments and DNA ligase I joins the DNA.
